MapMan bin: External stimuli response > temperature > sensing and signalling
Species: Sorghum bicolor
Database: MapMan bin assignment (PLAZA 5.0)
Identifier: 26.4.1
Parent bin: External stimuli response > temperature
Child terms with annotated genes: External stimuli response > temperature > sensing and signalling > temperature sensor protein (CNGC2) (1); External stimuli response > temperature > sensing and signalling > temperature sensor protein (PHY-B) (1); External stimuli response > temperature > sensing and signalling > transcriptional coactivator (HEMERA) (1)

External stimuli response > temperature > sensing and signalling > temperature sensor protein (CNGC2) (1):
- LOC8086214 (cyclic nucleotide-gated ion channel 2)

External stimuli response > temperature > sensing and signalling > temperature sensor protein (PHY-B) (1):
- LOC8081072 (phytochrome B)

External stimuli response > temperature > sensing and signalling > transcriptional coactivator (HEMERA) (1):
LOC8072126
